EMBL GEMs Curtobacterium pusillum AA3: Methylglyoxal Metabolism
Organism: Curtobacterium pusillum AA3
4 reactions and 6 genes.
The model file names no subsystems; reactions are grouped by the subsystem or pathway that their identifiers have in BiGG, VMH, KEGG or MetaCyc, so a group may be only a fragment of its pathway.

reaction | equation | compartment | EC | gene rule | PMID
Hydroxyacylglutathione hydrolase | H2O + (R)-S-Lactoylglutathione => Reduced glutathione + H+ + D-Lactate | cytosol | 3.1.2.6 | WP_079237362.1 or WP_079238776.1 | -
Methylglyoxal synthase | Dihydroxyacetone phosphate => Methylglyoxal + Phosphate | cytosol | 4.2.3.3 | none (spontaneous) | -
Aldose reductase (methylglyoxal) | H+ + Methylglyoxal + NADPH => Acetol + NADP+ | cytosol | 1.1.1.- | WP_079237125.1 or WP_079237761.1 or WP_079238624.1 | -
D-Lactaldehyde:NAD+ 1-oxidoreductase | H+ + Methylglyoxal + NADH => D-Lactaldehyde + NAD+ | cytosol | 1.1.1.79 | WP_079237243.1 | -